# Redox homeostasis > thiol-based redox regulation > peroxiredoxin activities > typical 2-Cys peroxiredoxin (2-CysPrx)

Organism: Lotus japonicus
Source: MapMan bin assignment (PLAZA 5.0)

Genes assigned to this bin (2):
- Lj1g0014032
- Lj5g0012215

Identifier: 10.4.2.1
Parent bin: Redox homeostasis > thiol-based redox regulation > peroxiredoxin activities
